Chromatin organisation > post-translational histone modification > histone deacetylation > HD1 histone deacetylase family > class-I histone deacetylase activities > histone deacetylase (HDA8)
Allium sativum, MapMan bin assignment (PLAZA 5.0)

Identifier: 12.3.2.1.1.3
Parent bin: Chromatin organisation > post-translational histone modification > histone deacetylation > HD1 histone deacetylase family > class-I histone deacetylase activities

Genes assigned to this bin (4):
- Asa7G01410
- Asa1G01697
- Asa8G06035
- Asa7G01509
